Pathway: Carotenoid biosynthesis - Oscillatoria nigro-viridis
KEGG pathway oni00906
Organism: Oscillatoria nigro-viridis (Prokaryotes > Bacteria > Cyanobacteriota > Phormidium)
Genes are placed on KEGG's reference pathway by orthology. The organism may not use every step.
Class: Metabolism > Metabolism of terpenoids and polyketides

Lycopene biosynthesis, geranylgeranyl-PP => lycopene (module M00097, complete in this genome)
(1) Geranylgeranyl diphosphate => Prephytoene diphosphate. 2 Geranylgeranyl diphosphate <=> Diphosphate + Prephytoene diphosphate (R02065, EC 2.5.1.32). Catalysed by 15-cis-phytoene synthase: Osc7112_5866.
(2) Prephytoene diphosphate => 15-cis-Phytoene. Prephytoene diphosphate <=> Diphosphate + 15-cis-Phytoene (R04218, EC 2.5.1.32). Catalysed by 15-cis-phytoene synthase: Osc7112_5866.
(3) 15-cis-Phytoene => 15,9'-dicis-Phytofluene. 15-cis-Phytoene + Plastoquinone <=> 15,9'-dicis-Phytofluene + Plastoquinol (R09653, EC 1.3.5.5). Catalysed by 15-cis-phytoene desaturase: Osc7112_5867.
(4) 15,9'-dicis-Phytofluene => 9,15,9'-tricis-zeta-Carotene. 15,9'-dicis-Phytofluene + Plastoquinone <=> 9,15,9'-tricis-zeta-Carotene + Plastoquinol (R09654, EC 1.3.5.5). Catalysed by 15-cis-phytoene desaturase: Osc7112_5867.
(5) 9,15,9'-tricis-zeta-Carotene <=> 9,9'-dicis-zeta-Carotene (R09655, EC 5.2.1.12). Catalysed by zeta-carotene isomerase: Osc7112_1004.
(6) 9,9'-dicis-zeta-Carotene => 7,9,9'-tricis-Neurosporene. 9,9'-dicis-zeta-Carotene + Quinone <=> 7,9,9'-tricis-Neurosporene + Hydroquinone (R09656, EC 1.3.5.6). Catalysed by zeta-carotene desaturase: Osc7112_1468.
(7) 7,9,9'-tricis-Neurosporene => 7,9,7',9'-tetracis-Lycopene. 7,9,9'-tricis-Neurosporene + Quinone <=> 7,9,7',9'-tetracis-Lycopene + Hydroquinone (R09658, EC 1.3.5.6). Catalysed by zeta-carotene desaturase: Osc7112_1468.
(8) 7,9,7',9'-tetracis-Lycopene <=> Lycopene (R07512, EC 5.2.1.13). Catalysed by prolycopene isomerase: Osc7112_5205.
(9) From the product of step 2: 15-cis-Phytoene => all-trans-Phytofluene. Reaction R09692. No gene is listed for this step.
(10) all-trans-Phytofluene => all-trans-zeta-Carotene. all-trans-Phytofluene + Acceptor <=> all-trans-zeta-Carotene + Reduced acceptor (R04787, EC 1.3.5.5). Catalysed by 15-cis-phytoene desaturase: Osc7112_5867.
(11) all-trans-zeta-Carotene => all-trans-Neurosporene. all-trans-zeta-Carotene + Reduced acceptor + Oxygen <=> all-trans-Neurosporene + 2 H2O + Acceptor (R04798, EC 1.3.5.6). Catalysed by zeta-carotene desaturase: Osc7112_1468.
(12) all-trans-Neurosporene => Lycopene. all-trans-Neurosporene + Reduced acceptor + Oxygen <=> Lycopene + Acceptor + 2 H2O (R04800, EC 1.3.5.6). Catalysed by zeta-carotene desaturase: Osc7112_1468.

Zeaxanthin biosynthesis, lycopene => beta-carotene => zeaxanthin (module M01045, complete in this genome)
(1) Lycopene <=> gamma-Carotene (R05341, EC 5.5.1.19). Catalysed by lycopene cyclase CruA: Osc7112_5721; lycopene cyclase CruP: Osc7112_1242.
(2) gamma-Carotene <=> beta-Carotene (R03824, EC 5.5.1.19). Catalysed by lycopene cyclase CruA: Osc7112_5721; lycopene cyclase CruP: Osc7112_1242.
(3) beta-Carotene => beta-Cryptoxanthin. beta-Carotene + 2 Reduced ferredoxin + H+ + Oxygen <=> beta-Cryptoxanthin + 2 Oxidized ferredoxin + H2O (R07558, EC 1.14.13.-). Catalysed by beta-carotene hydroxylase: Osc7112_3932.
(4) beta-Cryptoxanthin => Zeaxanthin. beta-Cryptoxanthin + 2 Reduced ferredoxin + H+ + Oxygen <=> Zeaxanthin + 2 Oxidized ferredoxin + H2O (R07559, EC 1.14.13.-). Catalysed by beta-carotene hydroxylase: Osc7112_3932.

Further reactions
Prephytoene diphosphate => 15-cis-Phytoene. Prephytoene diphosphate <=> all-trans-Phytoene + Diphosphate (R07270, EC 2.5.1.32). Catalysed by 15-cis-phytoene synthase: Osc7112_5866.
15-cis-Phytoene => all-trans-Phytofluene. all-trans-Phytoene + Acceptor <=> all-trans-Phytofluene + Reduced acceptor (R04786, EC 1.3.5.5). Catalysed by 15-cis-phytoene desaturase: Osc7112_5867.
gamma-Carotene => Chlorobactene. gamma-Carotene + 2 Acceptor <=> Chlorobactene + 2 Reduced acceptor (R07541, EC 1.3.99.39). Catalysed by carotenoid phi-ring synthase / carotenoid chi-ring synthase: Osc7112_1537.
(2'S)-Deoxymyxol 2'-alpha-L-fucoside <=> (3R,2'S)-Myxol 2'-alpha-L-fucoside (R07556, EC 1.14.13.-). Catalysed by beta-carotene hydroxylase: Osc7112_3932.
(2'S)-Deoxymyxol 2'-(2,4-di-O-methyl-alpha-L-fucoside) <=> (3R,2'S)-Myxol 2'-(2,4-di-O-methyl-alpha-L-fucoside) (R07554, EC 1.14.13.-). Catalysed by beta-carotene hydroxylase: Osc7112_3932.
beta-Carotene => beta-Isorenieratene. beta-Carotene + 2 Acceptor <=> beta-Isorenieratene + 2 Reduced acceptor (R07857, EC 1.3.99.39). Catalysed by carotenoid phi-ring synthase / carotenoid chi-ring synthase: Osc7112_1537.
beta-Isorenieratene => Isorenieratene. beta-Isorenieratene + 2 Acceptor <=> Isorenieratene + 2 Reduced acceptor (R07858, EC 1.3.99.39). Catalysed by carotenoid phi-ring synthase / carotenoid chi-ring synthase: Osc7112_1537.
beta-Carotene <=> Echinenone (R12179). Catalysed by beta-carotene ketolase (CrtO type): Osc7112_0265.
Echinenone => 3'-Hydroxyechinenone. Echinenone + 2 Reduced ferredoxin + H+ + Oxygen <=> 3'-Hydroxyechinenone + 2 Oxidized ferredoxin + H2O (R07561, EC 1.14.13.-). Catalysed by beta-carotene hydroxylase: Osc7112_3932.
Echinenone <=> Canthaxanthin (R12180). Catalysed by beta-carotene ketolase (CrtO type): Osc7112_0265.
Zeaxanthin => Zeaxanthin diglucoside. Zeaxanthin + 2 UDP-glucose <=> Zeaxanthin diglucoside + 2 UDP (R07574, EC 2.4.1.276). Catalysed by zeaxanthin glucosyltransferase: Osc7112_5988, Osc7112_5989.

Modules complete in this genome
Lycopene biosynthesis, geranylgeranyl-PP => lycopene (M00097)
Zeaxanthin biosynthesis, lycopene => beta-carotene => zeaxanthin (M01045)
